L-tryptophan biosynthesis in Micromonospora matsumotoense

Class: Amino-acid biosynthesis. Proteins placed by automatic annotation (unreviewed entries).

Sub-pathway: L-tryptophan from chorismate
Step 1 of 5: anthranilate synthase (EC 4.1.3.27). Genes: trpE (GA0070216_101285, A0A1C4U6C6)
  chorismate + L-glutamine = anthranilate + pyruvate + L-glutamate + H(+) [RHEA:21732]
Step 2 of 5: anthranilate phosphoribosyltransferase (EC 2.4.2.18). Genes: trpD (GA0070216_101434, A0A1C4UE36)
  N-(5-phospho-beta-D-ribosyl)anthranilate + diphosphate = 5-phospho-alpha-D-ribose 1-diphosphate + anthranilate [RHEA:11768]
Step 3 of 5: phosphoribosylanthranilate isomerase (EC 5.3.1.24). Genes: trpF (GA0070216_104395, A0A1C4XHS5)
  N-(5-phospho-beta-D-ribosyl)anthranilate = 1-(2-carboxyphenylamino)-1-deoxy-D-ribulose 5-phosphate [RHEA:21540]
Step 4 of 5: indole-3-glycerol-phosphate synthase (EC 4.1.1.48). Genes: trpC (GA0070216_101282, A0A1C4U6C3)
  1-(2-carboxyphenylamino)-1-deoxy-D-ribulose 5-phosphate + H(+) = (1S,2R)-1-C-(indol-3-yl)glycerol 3-phosphate + CO2 + H2O [RHEA:23476]
Step 5 of 5: tryptophan synthase (EC 4.2.1.20). Genes: trpA (GA0070216_101280, A0A1C4U611), trpB (GA0070216_101281, A0A1C4U630)
  (1S,2R)-1-C-(indol-3-yl)glycerol 3-phosphate + L-serine = D-glyceraldehyde 3-phosphate + L-tryptophan + H2O [RHEA:10532]
